# Chromatin organisation > post-translational histone modification > histone deacetylation > HD1 histone deacetylase family > class-I histone deacetylase activities > HDA9-PWR deacetylation complex > component PWR

Organism: Chlamydomonas reinhardtii
Source: MapMan bin assignment (PLAZA 5.0)

Genes assigned to this bin (1):
- CHLRE_06g264400v5 (uncharacterized protein)

Identifier: 12.3.2.1.1.1.2
Parent bin: Chromatin organisation > post-translational histone modification > histone deacetylation > HD1 histone deacetylase family > class-I histone deacetylase activities > HDA9-PWR deacetylation complex
